Organism: Schrenkiella parvula
Source: MapMan bin assignment (PLAZA 5.0)

Genes assigned to this bin (47):
Sp5g04210, Sp1g03540, Sp6g16550, Sp1g14470, Sp4g24770, Sp5g00270, Sp3g00580, Sp5g04080, Sp5g34630, Sp2g16730, Sp2g29990, Sp7g17660, Sp7g22470, Sp7g12910, Sp1g16150, Sp5g03310, Sp7g33540, Sp5g11520, Sp6g12270, Sp3g05550, Sp5g14810, Sp7g21130, Sp4g17320, SpUn0021_0060, Sp4g03370,
Sp3g22450, Sp6g38990, Sp7g01330, Sp3g31090, Sp6g41090, Sp2g02210, Sp3g05570, Sp4g13490, Sp6g20650, Sp3g20470, Sp1g07370, Sp1g12360, Sp4g14140, Sp6g31750, Sp7g37310, Sp5g28840, Sp6g19300, Sp7g29050, Sp3g05580, Sp4g03360, Sp2g19790, Sp6g11830

MapMan bin: Protein modification > phosphorylation > TKL protein kinase superfamily > protein kinase (MAP3K-RAF)
Identifier: 18.4.1.30
Parent bin: Protein modification > phosphorylation > TKL protein kinase superfamily
